Organism: Homo sapiens

Components:
1. RHOD (Rho-related GTP-binding protein RhoD, UniProt O00212)
2. DIAPH2 (Protein diaphanous homolog 2, UniProt O60879)
3. RHOC (Rho-related GTP-binding protein RhoC, UniProt P08134)
4. C1orf198 (Uncharacterized protein C1orf198, UniProt Q9H425)
5. DAAM1 (Disheveled-associated activator of morphogenesis 1, UniProt Q9Y4D1)
6. CPQ (Carboxypeptidase Q, UniProt Q9Y646)

hu.MAP: huMAP3_11952.1
Evidence: machine learning method evidence used in automatic assertion (ECO:0008004)

Complex: Predicted complex C1orf198-CPQ-DAAM1-DIAPH2 and others
Complex Portal accession: CPX-17757